Organism: Rhabdobacter roseus. Proteins placed by automatic annotation (unreviewed entries).

Sub-pathway: L-homocysteine from O-succinyl-L-homoserine
Step 1 of 1. Genes: metZ (HNQ92_004012, A0A840TW97)
  O-succinyl-L-homoserine + hydrogen sulfide = L-homocysteine + succinate [RHEA:27826]

Sub-pathway: L-homoserine from L-aspartate
Step 1 of 3: aspartate kinase (EC 2.7.2.4). Genes: HNQ92_004959 (A0A840U389)
  L-aspartate + ATP = 4-phospho-L-aspartate + ADP [RHEA:23776]
Step 1 of 3: aspartate kinase (EC 2.7.2.4); homoserine dehydrogenase (EC 1.1.1.3). Genes: HNQ92_003644 (A0A840TV14)
  L-aspartate + ATP = 4-phospho-L-aspartate + ADP [RHEA:23776]
  L-homoserine + NAD(+) = L-aspartate 4-semialdehyde + NADH + H(+) [RHEA:15757]
  L-homoserine + NADP(+) = L-aspartate 4-semialdehyde + NADPH + H(+) [RHEA:15761]
Step 2 of 3: aspartate-semialdehyde dehydrogenase (EC 1.2.1.11). Genes: asd (HNQ92_002927, A0A840TYR0)
  L-aspartate 4-semialdehyde + phosphate + NADP(+) = 4-phospho-L-aspartate + NADPH + H(+) [RHEA:24284]

Sub-pathway: L-methionine from L-homocysteine (MetE route)
Step 1 of 1: 5-methyltetrahydropteroyltriglutamate--homocysteine S-methyltransferase (EC 2.1.1.14). Genes: metE (HNQ92_002806, A0A840TTR5)
  5-methyltetrahydropteroyltri-L-glutamate + L-homocysteine = tetrahydropteroyltri-L-glutamate + L-methionine [RHEA:21196]

Sub-pathway: L-methionine from L-homocysteine (MetH route)
Step 1 of 1: methionine synthase (EC 2.1.1.13). Genes: HNQ92_000838 (A0A840TLR0)
  (6S)-5-methyl-5,6,7,8-tetrahydrofolate + L-homocysteine = (6S)-5,6,7,8-tetrahydrofolate + L-methionine [RHEA:11172]

Sub-pathway: O-acetyl-L-homoserine from L-homoserine
Step 1 of 1: homoserine O-acetyltransferase (EC 2.3.1.31). Genes: metXA (HNQ92_001943, A0A840TQ21)
  L-homoserine + acetyl-CoA = O-acetyl-L-homoserine + CoA [RHEA:13701]

Pathway: L-methionine biosynthesis via de novo pathway (amino-acid biosynthesis) in Rhabdobacter roseus.
